A KEGG organism pathway
Organism: Cronobacter universalis (Prokaryotes > Bacteria > Enterobacteria > Cronobacter)
Projected from a reference pathway through KEGG orthologs, so not all of it need apply to this organism.
Only part of this genome's gene assignments is listed here.

## Reactions
(2S)-3-Sulfolactaldehyde => (2S)-2,3-Dihydroxypropane-1-sulfonate. (2S)-2,3-Dihydroxypropane-1-sulfonate + NAD+ <=> (2S)-3-Sulfolactaldehyde + NADH + H+ (R10719, EC 1.1.1.373). Catalysed by 4-hydroxybutyrate dehydrogenase / sulfolactaldehyde 3-reductase: AFK65_19600.
(2R)-3-Sulfolactate <=> 3-Sulfopyruvate. (2R)-3-Sulfolactate + NAD+ <=> 3-Sulfopyruvate + NADH + H+ (R07136, EC 1.1.1.37). Catalysed by malate dehydrogenase: AFK65_01920.

Name of this pathway: Sulfoquinovose metabolism - Cronobacter universalis
KEGG pathway cui00566
